Redox homeostasis > ascorbate-based redox regulation > cyt-b561 electron shuttle hemoprotein (CYBASC)
Arabidopsis thaliana, MapMan bin assignment (MapMan store resource 532)

Identifier: 10.5.7
Parent bin: Redox homeostasis > ascorbate-based redox regulation

Genes assigned to this bin (4):
- AT1G26100 (Cytochrome b561/ferric reductase transmembrane protein family)
- ACYB-2 (Cytochrome b561/ferric reductase transmembrane protein family)
- CYB-1 (cytochrome B561-1)
- AT1G14730 (Cytochrome b561/ferric reductase transmembrane protein family)
